A KEGG organism pathway
Organism: Xanthomonas theicola (Prokaryotes > Bacteria > other Gammaproteobacteria > Xanthomonas)
Derived from the reference map by orthology, which does not show that the pathway is active here.
Only part of this genome's gene assignments is listed here.

Genes
  htpG (G4Q83_12640): molecular chaperone HtpG [K04079]
  G4Q83_21610: Hsp20/alpha crystallin family protein [K13993]

The pathway described above: Protein processing in endoplasmic reticulum - Xanthomonas theicola
KEGG pathway xth04141
Class: Genetic Information Processing > Folding, sorting and degradation
